# Glutathione metabolism - Trichoderma reesei RUT C-30
KEGG pathway trr00480
Organism: Trichoderma reesei RUT C-30 (Eukaryotes > Fungi > Ascomycetes > Sordariomycetes)
Projected from a reference pathway through KEGG orthologs, so not all of it need apply to this organism.
Class: Metabolism > Metabolism of other amino acids

Glutathione biosynthesis, glutamate => glutathione (module M00118, complete in this genome):
Step 1: L-Glutamate => gamma-L-Glutamyl-L-cysteine. ATP + L-Glutamate + L-Cysteine <=> ADP + Orthophosphate + gamma-L-Glutamyl-L-cysteine (R00894, EC 6.3.2.2). Catalysed by glutamate---cysteine ligase catalytic subunit: M419DRAFT_8746; glutamate---cysteine ligase regulatory subunit: M419DRAFT_137346.
Step 2: gamma-L-Glutamyl-L-cysteine => Glutathione. ATP + gamma-L-Glutamyl-L-cysteine + Glycine <=> ADP + Orthophosphate + Glutathione (R00497, EC 6.3.2.3). Catalysed by glutathione synthase: M419DRAFT_70294.

Further reactions:
  5-Oxoproline => L-Glutamate. ATP + 5-Oxoproline + 2 H2O <=> ADP + Orthophosphate + L-Glutamate (R00251, EC 3.5.2.9). Catalysed by 5-oxoprolinase (ATP-hydrolysing): M419DRAFT_141644, M419DRAFT_88409.
  NADPH + Glutathione disulfide => NADP+ + Glutathione. 2 Glutathione + NADP+ <=> Glutathione disulfide + NADPH + H+ (R00115, EC 1.8.1.7). Catalysed by glutathione reductase (NADPH): M419DRAFT_68234.
  Glutathione => Cys-Gly + L-Glutamate. Glutathione + H2O <=> Cys-Gly + L-Glutamate (R00494, EC 3.4.19.13). Catalysed by gamma-glutamyltranspeptidase / glutathione hydrolase: M419DRAFT_12055, M419DRAFT_39265, M419DRAFT_80073, M419DRAFT_87717.
  Cys-Gly => Glycine + L-Cysteine. Cys-Gly + H2O <=> L-Cysteine + Glycine (R00899, EC 3.4.13.-). Catalysed by Cys-Gly metallodipeptidase DUG1: M419DRAFT_137356.
  Glutathione + L-Amino acid => (5-L-Glutamyl)-L-amino acid + Cys-Gly. Glutathione + L-Amino acid <=> Cys-Gly + (5-L-Glutamyl)-L-amino acid (R01262, EC 2.3.2.2). Catalysed by gamma-glutamyltranspeptidase / glutathione hydrolase: M419DRAFT_12055, M419DRAFT_39265, M419DRAFT_80073, M419DRAFT_87717.
  RX + Glutathione => R-S-Glutathione. RX + Glutathione <=> Halide + R-S-Glutathione (R03522, EC 2.5.1.18). Catalysed by glutathione S-transferase: M419DRAFT_10865, M419DRAFT_131986, M419DRAFT_135480, M419DRAFT_140662, M419DRAFT_35762, M419DRAFT_38523, M419DRAFT_72278, M419DRAFT_86104, M419DRAFT_89324, M419DRAFT_92077, M419DRAFT_9970; glutathione dehydrogenase/transferase: M419DRAFT_135149.
  R-S-Glutathione => R-S-Cysteinylglycine + L-Glutamate. R-S-Glutathione + H2O <=> R-S-Cysteinylglycine + L-Glutamate (R03916, EC 2.3.2.2). Catalysed by gamma-glutamyltranspeptidase / glutathione hydrolase: M419DRAFT_12055, M419DRAFT_39265, M419DRAFT_80073, M419DRAFT_87717.
  R-S-Cysteinylglycine => S-Substituted L-cysteine + Glycine. R-S-Cysteinylglycine + H2O <=> S-Substituted L-cysteine + Glycine (R04951, EC 3.4.13.-). Catalysed by Cys-Gly metallodipeptidase DUG1: M419DRAFT_137356.
  Glutathione <=> Cys-Gly + 5-Oxoproline (R11861, EC 4.3.2.7). Catalysed by glutathione-specific gamma-glutamylcyclotransferase: M419DRAFT_6037.
  Tryparedoxin => Tryparedoxin disulfide. 2'-Deoxyribonucleoside diphosphate + Tryparedoxin disulfide + H2O <=> Ribonucleoside diphosphate + Tryparedoxin (R08363, EC 1.17.4.1). Catalysed by ribonucleoside-diphosphate reductase subunit M1: M419DRAFT_139792; ribonucleoside-diphosphate reductase subunit M2: M419DRAFT_103307.
  Trypanothione => Trypanothione disulfide. 2'-Deoxyribonucleoside diphosphate + Trypanothione disulfide + H2O <=> Ribonucleoside diphosphate + Trypanothione (R08364, EC 1.17.4.1). Catalysed by ribonucleoside-diphosphate reductase subunit M1: M419DRAFT_139792; ribonucleoside-diphosphate reductase subunit M2: M419DRAFT_103307.
  NADP+ => NADPH. Isocitrate + NADP+ <=> 2-Oxoglutarate + CO2 + NADPH + H+ (R00267, EC 1.1.1.42). Catalysed by isocitrate dehydrogenase: M419DRAFT_89404.
  NADP+ => NADPH. 6-Phospho-D-gluconate + NADP+ <=> D-Ribulose 5-phosphate + CO2 + NADPH + H+ (R01528, EC 1.1.1.44). Catalysed by 6-phosphogluconate dehydrogenase: M419DRAFT_107747.
  NADP+ => NADPH. beta-D-Glucose 6-phosphate + NADP+ <=> D-Glucono-1,5-lactone 6-phosphate + NADPH + H+ (R02736, EC 1.1.1.363, 1.1.1.49). Catalysed by glucose-6-phosphate 1-dehydrogenase: M419DRAFT_99296.
  L-Ornithine => Putrescine. L-Ornithine <=> Putrescine + CO2 (R00670, EC 4.1.1.17). Catalysed by ornithine decarboxylase: M419DRAFT_97943.
  Putrescine => Spermidine. S-Adenosylmethioninamine + Putrescine <=> 5'-Methylthioadenosine + Spermidine (R01920, EC 2.5.1.16). Catalysed by spermidine synthase: M419DRAFT_99341.
  Cadaverine => Aminopropylcadaverine. S-Adenosylmethioninamine + Cadaverine <=> 5'-Methylthioadenosine + Aminopropylcadaverine (R08359, EC 2.5.1.16). Catalysed by spermidine synthase: M419DRAFT_99341.

Modules complete in this genome:
  Glutathione biosynthesis, glutamate => glutathione (M00118)
